Pathway: Arachidonic acid metabolism - Sporothrix schenckii
KEGG pathway ssck00590
Organism: Sporothrix schenckii (Eukaryotes > Fungi > Ascomycetes > Sordariomycetes)
Derived from the reference map by orthology, which does not show that the pathway is active here.
Class: Metabolism > Lipid metabolism

Reactions
* Phosphatidylcholine <=> Arachidonate. Phosphatidylcholine + H2O <=> 1-Acyl-sn-glycero-3-phosphocholine + Arachidonate (R01317, EC 3.1.1.4). Catalysed by TAG lipase / steryl ester hydrolase / phospholipase A2 / LPA acyltransferase: SPSK_06920; cytosolic phospholipase A2: SPSK_00697.
* Leukotriene A4 => Leukotriene B4. Leukotriene A4 + H2O <=> Leukotriene B4 (R03057, EC 3.3.2.6). Catalysed by leukotriene-A4 hydrolase: SPSK_06102.
* 14,15-EET => 14,15-DHET. 14,15-EET + H2O <=> 14,15-DHET (R07108, EC 3.3.2.10). Catalysed by soluble epoxide hydrolase / lipid-phosphate phosphatase: SPSK_04392.
* 11,12-EET => 11,12-DHET. 11,12-EET + H2O <=> 11,12-DHET (R07109, EC 3.3.2.10). Catalysed by soluble epoxide hydrolase / lipid-phosphate phosphatase: SPSK_04392.
* 8,9-EET => 8,9-DHET. 8,9-EET + H2O <=> 8,9-DHET (R07110, EC 3.3.2.10). Catalysed by soluble epoxide hydrolase / lipid-phosphate phosphatase: SPSK_04392.
* 5,6-EET => 5,6-DHET. 5,6-EET + H2O <=> 5,6-DHET (R07111, EC 3.3.2.10). Catalysed by soluble epoxide hydrolase / lipid-phosphate phosphatase: SPSK_04392.
